L-leucine biosynthesis in Micromonospora phaseoli

Class: Amino-acid biosynthesis. Proteins placed by automatic annotation (unreviewed entries).

Sub-pathway: L-leucine from 3-methyl-2-oxobutanoate
Step 1 of 4: 2-isopropylmalate synthase (EC 2.3.3.13). Genes: leuA (SAMN05443287_11385, A0A1H7DL61)
  3-methyl-2-oxobutanoate + acetyl-CoA + H2O = (2S)-2-isopropylmalate + CoA + H(+) [RHEA:21524]
Step 2 of 4: 3-isopropylmalate dehydratase (EC 4.2.1.33). Genes: leuC (SAMN05443287_101131, A0A1H6RA33), leuD (SAMN05443287_101132, A0A1H6RA55)
  (2R,3S)-3-isopropylmalate = (2S)-2-isopropylmalate [RHEA:32287]
Step 4 of 4: branched-chain-amino-acid transaminase (EC 2.6.1.42). Genes: SAMN05443287_101113 (A0A1H6RG92)
  L-leucine + 2-oxoglutarate = 4-methyl-2-oxopentanoate + L-glutamate [RHEA:18321]
  L-valine + 2-oxoglutarate = 3-methyl-2-oxobutanoate + L-glutamate [RHEA:24813]
  L-isoleucine + 2-oxoglutarate = (S)-3-methyl-2-oxopentanoate + L-glutamate [RHEA:24801]
